MapMan bin: Protein biosynthesis > organelle machinery > plastidial ribosome > large ribosomal subunit proteome > component psRPL1
Species: Anthoceros agrestis
Database: MapMan bin assignment (PLAZA 5.0)
Identifier: 17.7.2.1.1
Parent bin: Protein biosynthesis > organelle machinery > plastidial ribosome > large ribosomal subunit proteome

Genes assigned to this bin (1):
- AagrBONN_evm.TU.Sc2ySwM_228.5151
